Monobactam biosynthesis - Macrococcus equi
KEGG pathway maeq00261
Organism: Macrococcus equi (Prokaryotes > Bacteria > Bacilli > Macrococcus)
Projected from a reference pathway through KEGG orthologs, so not all of it need apply to this organism.
Only part of this genome's gene assignments is listed here.
Class: Metabolism > Biosynthesis of other secondary metabolites

Reactions:
  L-Aspartate => 4-Phospho-L-aspartate. ATP + L-Aspartate <=> ADP + 4-Phospho-L-aspartate (R00480, EC 2.7.2.4). Catalysed by aspartate kinase: ACMGE4_05130.
  Pyruvate + L-Aspartate 4-semialdehyde => (2S,4S)-4-Hydroxy-2,3,4,5-tetrahydrodipicolinate. L-Aspartate 4-semialdehyde + Pyruvate <=> (2S,4S)-4-Hydroxy-2,3,4,5-tetrahydrodipicolinate + H2O (R10147, EC 4.3.3.7). Catalysed by 4-hydroxy-tetrahydrodipicolinate synthase: dapA (ACMGE4_04720).
  (2S,4S)-4-Hydroxy-2,3,4,5-tetrahydrodipicolinate => 2,3,4,5-Tetrahydrodipicolinate. 2,3,4,5-Tetrahydrodipicolinate + NAD+ + H2O <=> (2S,4S)-4-Hydroxy-2,3,4,5-tetrahydrodipicolinate + NADH + H+ (R04198, EC 1.17.1.8). Catalysed by 4-hydroxy-tetrahydrodipicolinate reductase: dapB (ACMGE4_04715).
  (2S,4S)-4-Hydroxy-2,3,4,5-tetrahydrodipicolinate => 2,3,4,5-Tetrahydrodipicolinate. 2,3,4,5-Tetrahydrodipicolinate + NADP+ + H2O <=> (2S,4S)-4-Hydroxy-2,3,4,5-tetrahydrodipicolinate + NADPH + H+ (R04199, EC 1.17.1.8). Catalysed by 4-hydroxy-tetrahydrodipicolinate reductase: dapB.
